One subsystem of EMBL GEMs Thermoanaerobacterium thermosaccharolyticum DSM 571, a genome-scale metabolic model of Thermoanaerobacterium thermosaccharolyticum DSM 571: 23 reactions and 23 genes.
The model file names no subsystems; reactions are grouped by the subsystem or pathway that their identifiers have in BiGG, VMH, KEGG or MetaCyc, so a group may be only a fragment of its pathway.

1. Adenylosuccinate synthase, EC 6.3.4.4
   L-Aspartate + GTP + IMP -> N6-(1,2-Dicarboxyethyl)-AMP + GDP + 2 H+ + Phosphate  (cytosol)
   Genes: TTHE_RS13430 [WP_013299112_1]

2. Adenylsuccinate lyase, EC 4.3.2.2
   N6-(1,2-Dicarboxyethyl)-AMP <-> AMP + Fumarate  (cytosol)
   Genes: purB [WP_013297860_1]

3. Adenylosuccinate lyase, EC 4.3.2.2
   (S)-2-[5-Amino-1-(5-phospho-D-ribosyl)imidazole-4-carboxamido]succinate <-> 5-Amino-1-(5-Phospho-D-ribosyl)imidazole-4-carboxamide + Fumarate  (cytosol)
   Genes: purB [WP_013297860_1]

4. Phosphoribosylaminoimidazolecarboxamide formyltransferase, EC 2.1.2.3
   10-Formyltetrahydrofolate + 5-Amino-1-(5-Phospho-D-ribosyl)imidazole-4-carboxamide <-> 5-Formamido-1-(5-phospho-D-ribosyl)imidazole-4-carboxamide + 5,6,7,8-Tetrahydrofolate  (cytosol)
   Genes: purH [WP_013298552_1]

5. Phosphoribosylglycinamide formyltransferase, EC 2.1.2.2
   10-Formyltetrahydrofolate + N1-(5-Phospho-D-ribosyl)glycinamide <-> N2-Formyl-N1-(5-phospho-D-ribosyl)glycinamide + H+ + 5,6,7,8-Tetrahydrofolate  (cytosol)
   Genes: purN [WP_013298553_1]

6. Phosphoribosylformylglycinamidine synthase, EC 6.3.5.3
   ATP + N2-Formyl-N1-(5-phospho-D-ribosyl)glycinamide + L-Glutamine + H2O -> ADP + 2-(Formamido)-N1-(5-phospho-D-ribosyl)acetamidine + L-Glutamate + H+ + Phosphate  (cytosol)
   Genes: TTHE_RS08005 [WP_013298086_1]

7. Phosphoribosylaminoimidazole synthase, EC 6.3.3.1
   ATP + 2-(Formamido)-N1-(5-phospho-D-ribosyl)acetamidine -> ADP + 5-amino-1-(5-phospho-D-ribosyl)imidazole + 2 H+ + Phosphate  (cytosol)
   Genes: purM [WP_013298554_1]

8. Phosphoribosylaminoimidazole carboxylase, EC 6.3.4.18
   5-amino-1-(5-phospho-D-ribosyl)imidazole + ATP + Bicarbonate -> 5-phosphoribosyl-5-carboxyaminoimidazole + ADP + H+ + Phosphate  (cytosol)
   Genes: larB [WP_013297529_1]

9. Phosphoribosylaminoimidazole carboxylase (mutase rxn), EC 5.4.99.18
   5-amino-1-(5-phospho-D-ribosyl)imidazole-4-carboxylate <-> 5-phosphoribosyl-5-carboxyaminoimidazole  (cytosol)
   Genes: larB [WP_013297529_1]

10. Aspartate carbamoyltransferase, EC 2.1.3.2
   L-Aspartate + Carbamoyl phosphate -> N-Carbamoyl-L-aspartate + H+ + Phosphate  (cytosol)
   Genes: TTHE_RS07670 [WP_013298021_1]

11. Dihydroorotase, EC 3.5.2.3
   (S)-Dihydroorotate + H2O <-> N-Carbamoyl-L-aspartate + H+  (cytosol)
   Genes: TTHE_RS07665 [WP_013298020_1] or TTHE_RS08350 [WP_013298156_1] or TTHE_RS10780 [WP_013298603_1]

12. CTP synthase (glutamine), EC 6.3.4.2
   ATP + L-Glutamine + H2O + UTP -> ADP + CTP + L-Glutamate + 2 H+ + Phosphate  (cytosol)
   Genes: TTHE_RS12840 [WP_013298996_1]

13. Dihydroorotic acid (menaquinone-8)
   (S)-Dihydroorotate + Menaquinone 8 -> Menaquinol 8 + Orotate  (cytosol)
   Genes: TTHE_RS07650 [WP_013298017_1] and TTHE_RS07655 [WP_013298018_1]

14. Orotate phosphoribosyltransferase, EC 2.4.2.10
   Orotidine 5'-phosphate + Diphosphate <-> Orotate + 5-Phospho-alpha-D-ribose 1-diphosphate  (cytosol)
   Genes: pyrE [WP_013298016_1]

15. Glutamine phosphoribosyldiphosphate amidotransferase, EC 2.4.2.14
   L-Glutamine + H2O + 5-Phospho-alpha-D-ribose 1-diphosphate -> L-Glutamate + Diphosphate + 5-Phospho-beta-D-ribosylamine  (cytosol)
   Genes: purF [WP_013298555_1]

16. Phosphoribosylglycinamide synthase, EC 6.3.4.13
   ATP + Glycine + 5-Phospho-beta-D-ribosylamine <-> ADP + N1-(5-Phospho-D-ribosyl)glycinamide + H+ + Phosphate  (cytosol)
   Genes: purD [WP_013298551_1]

17. Dihydoorotic acid dehydrogenase  irreversible, EC 1.3.99.11
   (S)-Dihydroorotate + O2 -> Hydrogen peroxide + Orotate  (cytosol)
   Genes: TTHE_RS07650 [WP_013298017_1] and TTHE_RS07655 [WP_013298018_1]

18. IMP dehydrogenase, EC 1.1.1.205
   H2O + IMP + NAD+ -> H+ + NADH + Xanthosine 5'-phosphate  (cytosol)
   Genes: TTHE_RS03835 [WP_013297296_1] or guaB [WP_013298559_1]

19. GMP synthase, EC 6.3.5.2
   ATP + Ammonium + Xanthosine 5'-phosphate -> AMP + GMP + 2 H+ + Diphosphate  (cytosol)
   Genes: guaA [WP_013298558_1]

20. Guanylate kinase  GMPdATP, EC 2.7.4.8
   DATP + GMP <-> DADP + GDP  (cytosol)
   Genes: gmk [WP_013298008_1]

21. GMP synthase, EC 6.3.5.2
   ATP + L-Glutamine + H2O + Xanthosine 5'-phosphate -> AMP + L-Glutamate + GMP + 2 H+ + Diphosphate  (cytosol)
   Genes: guaA [WP_013298558_1]

22. Orotidine-5'-phosphate decarboxylase, EC 4.1.1.23
   H+ + Orotidine 5'-phosphate -> CO2 + UMP  (cytosol)
   Genes: pyrF [WP_013298019_1]

23. Phosphoribosylaminoimidazolesuccinocarboxamide synthase, EC 6.3.2.6
   5-amino-1-(5-phospho-D-ribosyl)imidazole-4-carboxylate + L-Aspartate + ATP -> (S)-2-[5-Amino-1-(5-phospho-D-ribosyl)imidazole-4-carboxamido]succinate + ADP + H+ + Phosphate  (cytosol)
   Genes: purC [WP_013298556_1]

Genes: purB, TTHE_RS13430, purH, larB, TTHE_RS07670, TTHE_RS12840, TTHE_RS07650, TTHE_RS07655, TTHE_RS07665, TTHE_RS08350, TTHE_RS10780, purN, gmk, purF, guaA, TTHE_RS03835, guaB, pyrF, pyrE, purD, purM, purC, TTHE_RS08005

Subsystem: Purine and Pyrimidine Biosynthesis